A KEGG organism pathway
Organism: Alicyclobacillus acidoterrestris (Prokaryotes > Bacteria > Bacilli > Alicyclobacillus)
Genes are placed on KEGG's reference pathway by orthology. The organism may not use every step.

Reactions
4-Hydroxybenzaldehyde => 4-Hydroxybenzoate. 4-Hydroxybenzaldehyde + NADP+ + H2O <=> 4-Hydroxybenzoate + NADPH + H+ (R01294, EC 1.2.1.96). Catalysed by 4-hydroxybenzaldehyde dehydrogenase (NADP+): K1I37_11200.
3-Chloro-2-methyldienelactone => 3-Chloro-2-methylmaleylacetate. 3-Chloro-2-methyldienelactone + H2O <=> 3-Chloro-2-methylmaleylacetate (R09220, EC 3.1.1.45). Catalysed by carboxymethylenebutenolidase: K1I37_19620.
2-Chloro-5-methyl-cis-dienelactone => 2-Chloro-5-methylmaleylacetate. 2-Chloro-5-methyl-cis-dienelactone + H2O <=> 2-Chloro-5-methylmaleylacetate (R09222, EC 3.1.1.45). Catalysed by carboxymethylenebutenolidase: K1I37_19620.
4-Hydroxy-3-methylbenzaldehyde => 4-Hydroxy-3-methylbenzoate. 4-Hydroxy-3-methylbenzaldehyde + NADP+ + H2O <=> 4-Hydroxy-3-methylbenzoate + NADPH + H+ (R11195, EC 1.2.1.96). Catalysed by 4-hydroxybenzaldehyde dehydrogenase (NADP+): K1I37_11200.

This pathway is Toluene degradation - Alicyclobacillus acidoterrestris.
KEGG pathway aaco00623
Class: Metabolism > Xenobiotics biodegradation and metabolism
